PLAUR
Organism: Bos taurus
Protein name: Urokinase plasminogen activator surface receptor

Receptors in cell-cell communication lists:
- IGF2R (Cation-independent mannose-6-phosphate receptor): listed by ConnectomeDB2025; inferred from the human pair; PMID 9566979
- ITGA4: listed by ConnectomeDB2025; inferred from the human pair; PMID 11053440
- ITGA6: listed by ConnectomeDB2025; inferred from the human pair; PMID 11053440
- ITGA9: listed by ConnectomeDB2025; inferred from the human pair; PMID 11053440
- ITGAV (Integrin alpha-V): listed by ConnectomeDB2025; inferred from the human pair; PMID 11053440
- ITGB1 (Integrin beta-1): listed by ConnectomeDB2025; inferred from the human pair; PMID 11053440
- ITGB3: listed by ConnectomeDB2025; inferred from the human pair; PMID 11053440
- LRP1: listed by ConnectomeDB2025; inferred from the human pair; PMID 10896774